A KEGG organism pathway
Organism: Lycium barbarum (goji berry) (Eukaryotes > Plants > Eudicots > Nightshade family)
Derived from the reference map by orthology, which does not show that the pathway is active here.

## Interactions and regulation (reference wiring, genes placed by orthology)
Key: -> activation, -| inhibition, => induced expression, =| repressed expression, --- binding, -+- dissociation, ..> indirect effect, -/- lost interaction, ... state change.
132629959 [PABPC] group (132629959 [PABPC], 132631050 [PABPC], 132599022 [PABPC], 132636151 [PABPC], 132604088 [PABPC], 132606930 [PABPC], 132627397 [PABPC]) -> 132598921 [CNOT7_8] group (132598921 [CNOT7_8], 132633028 [CNOT7_8], 132633030 [CNOT7_8], 132600622 [CNOT7_8], 132603904 [CNOT7_8], 132606205 [CNOT7_8], 132625891 [CNOT7_8])

## Genes
132614770: exosome complex component csl4 [K07573]
132610073: exosome complex component RRP4 homolog [K03679]
132601374: uncharacterized protein LOC132601374 [K03681]
132607401: uncharacterized protein LOC132607401 [K12586]
132605981: exosome complex component RRP41-like [K12587]
132609846: uncharacterized protein LOC132609846 [K12589]
132645488: exosome complex component RRP41 homolog [K11600]
132635807: exosome complex exonuclease RRP46 homolog [K12590]
132643610: exosome complex component RRP45A-like [K03678]
132623210: exosome complex exonuclease RRP44 homolog A [K12585; EC 3.1.13.-]
132614462: protein RRP6-like 2 [K12591; EC 3.1.13.-]
132626589: protein RRP6-like 2 isoform X1 [K12591; EC 3.1.13.-]
132603228: uncharacterized protein LOC132603228 isoform X1 [K12592]
132605857: uncharacterized protein LOC132605857 [K12593]
132628798: uncharacterized protein LOC132628798 [K03514; EC 2.7.7.19]
132598601: DExH-box ATP-dependent RNA helicase DExH9 [K12598; EC 5.6.2.6]
132636241: DExH-box ATP-dependent RNA helicase DExH10-like isoform X1 [K12598; EC 5.6.2.6]
132640604: DExH-box ATP-dependent RNA helicase DExH10-like isoform X1 [K12598; EC 5.6.2.6]
132605818: DExH-box ATP-dependent RNA helicase DExH11 isoform X1 [K12599; EC 5.6.2.6]
132628280: tetratricopeptide repeat protein SKI3 isoform X1 [K12600]
132636898: WD repeat-containing protein VIP3 [K12602]
132635494: carbon catabolite repressor protein 4 homolog 4-like isoform X1 [K12603; EC 3.1.13.4]
132635812: carbon catabolite repressor protein 4 homolog 1-like isoform X1 [K12603; EC 3.1.13.4]
132607531: carbon catabolite repressor protein 4 homolog 1-like [K12603; EC 3.1.13.4]
132645753: uncharacterized protein LOC132645753 isoform X1 [K12604]
132600853: probable NOT transcription complex subunit VIP2 isoform X1 [K12605]
132605348: probable NOT transcription complex subunit VIP2 [K12605]
132636088: general negative regulator of transcription subunit 3 isoform X1 [K12580]
132613799: uncharacterized protein LOC132613799 isoform X1 [K10643; EC 2.3.2.27]
132616048: uncharacterized protein LOC132616048 isoform X1 [K10643; EC 2.3.2.27]
132600816: uncharacterized protein LOC132600816 isoform X1 [K10643; EC 2.3.2.27]
132605924: uncharacterized protein LOC132605924 isoform X1 [K10643; EC 2.3.2.27]
132598921: probable CCR4-associated factor 1 homolog 7 [K12581]
132633028: probable CCR4-associated factor 1 homolog 7 [K12581]
132633030: probable CCR4-associated factor 1 homolog 7 [K12581]
132600622: probable CCR4-associated factor 1 homolog 11 [K12581]
132603904: probable CCR4-associated factor 1 homolog 9 [K12581]
132606205: probable CCR4-associated factor 1 homolog 7 [K12581]
132625891: probable CCR4-associated factor 1 homolog 9 isoform X1 [K12581]
132617268: cell differentiation protein rcd1-like [K12606]
132617499: cell differentiation protein rcd1-like isoform X1 [K12606]
132619538: cell differentiation protein rcd1-like [K12606]
132636333: uncharacterized protein LOC132636333 [K12606]
132639249: uncharacterized protein LOC132639249 [K12606]
132640777: uncharacterized protein LOC132640777 isoform X1 [K12606]
132628116: uncharacterized protein LOC132628116 isoform X1 [K12606]
132603134: uncharacterized protein LOC132603134 isoform X1 [K12607]
132610516: ABC transporter I family member 21-like [K12608]
132598475: ABC transporter I family member 20 [K12608]
132613794: DExH-box ATP-dependent RNA helicase DExH5, mitochondrial isoform X1 [K14442; EC 5.6.2.6]
132616463: DExH-box ATP-dependent RNA helicase DExH6 [K14442; EC 5.6.2.6]
132633227: DExH-box ATP-dependent RNA helicase DExH3 isoform X1 [K14442; EC 5.6.2.6]
132625933: DExH-box ATP-dependent RNA helicase DExH1 isoform X1 [K14442; EC 5.6.2.6]
132625964: DExH-box ATP-dependent RNA helicase DExH3 isoform X1 [K14442; EC 5.6.2.6]
132631447: uncharacterized CRM domain-containing protein At3g25440, chloroplastic [K01148; EC 3.1.13.4]
132631459: poly(A)-specific ribonuclease PARN-like [K01148; EC 3.1.13.4]
132617054: poly(A)-specific ribonuclease PARN isoform X1 [K01148; EC 3.1.13.4]
132606897: uncharacterized CRM domain-containing protein At3g25440, chloroplastic-like [K01148; EC 3.1.13.4]
132629959: polyadenylate-binding protein 7-like [K13126]
132631050: polyadenylate-binding protein 2-like [K13126]
132599022: polyadenylate-binding protein 8-like [K13126]
132636151: polyadenylate-binding protein 8-like [K13126]
132604088: polyadenylate-binding protein 2-like isoform X1 [K13126]
132606930: polyadenylate-binding protein 7-like isoform X1 [K13126]
132627397: polyadenylate-binding protein 5-like [K13126]
132628398: uncharacterized protein LOC132628398 [K12611; EC 3.-.-.-]
132604094: mRNA-decapping enzyme-like protein [K12611; EC 3.-.-.-]
132625976: mRNA-decapping enzyme-like protein [K12611; EC 3.-.-.-]
132626269: mRNA-decapping enzyme-like protein isoform X1 [K12611; EC 3.-.-.-]
132640021: mRNA-decapping enzyme subunit 2 [K12613; EC 3.6.1.62]
132632920: DEAD-box ATP-dependent RNA helicase 8-like [K12614; EC 5.6.2.7]
132640636: DEAD-box ATP-dependent RNA helicase 8 isoform X1 [K12614; EC 5.6.2.7]
132617622: enhancer of mRNA-decapping protein 4-like isoform X1 [K12616]
132627692: enhancer of mRNA-decapping protein 4-like isoform X1 [K12616]
132636263: protein PAT1 homolog isoform X1 [K12617]
132636711: protein PAT1 homolog 2-like [K12617]
132640866: protein PAT1 homolog 1-like isoform X1 [K12617]
132628103: 5'-3' exoribonuclease 3 isoform X1 [K12619; EC 3.1.13.-]
132633520: sm-like protein LSM1B [K12620]
132636924: sm-like protein LSM1B isoform X1 [K12620]
132645314: sm-like protein LSM1B [K12620]
132608200: sm-like protein LSM2 [K12621]
132609660: sm-like protein LSM2 [K12621]
132615134: sm-like protein LSM3A [K12622]
132645967: probable U6 snRNA-associated Sm-like protein LSm4 [K12623]
132635332: sm-like protein LSM5 [K12624]
132607558: sm-like protein LSM36B [K12625]
132629850: sm-like protein LSM7 [K12626]
132634230: sm-like protein LSM7 isoform X1 [K12626]
132603605: sm-like protein LSM8 [K12627]
132629914: enolase-like [K01689; EC 4.2.1.11]
132632804: enolase 1, chloroplastic [K01689; EC 4.2.1.11]
132605996: cytosolic enolase 3 [K01689; EC 4.2.1.11]
132607160: enolase [K01689; EC 4.2.1.11]
132621839: polyribonucleotide nucleotidyltransferase 2, mitochondrial [K00962; EC 2.7.7.8]
132626612: LOW QUALITY PROTEIN: probable polyribonucleotide nucleotidyltransferase 1, chloroplastic [K00962; EC 2.7.7.8]
132644378: uncharacterized protein LOC132644378 isoform X1 [K03654; EC 5.6.2.4]
132614201: ATP-dependent 6-phosphofructokinase 5, chloroplastic-like [K00850; EC 2.7.1.11]
132631671: ATP-dependent 6-phosphofructokinase 4, chloroplastic-like [K00850; EC 2.7.1.11]
132614787: ATP-dependent 6-phosphofructokinase 2-like [K00850; EC 2.7.1.11]
132616814: ATP-dependent 6-phosphofructokinase 6-like isoform X1 [K00850; EC 2.7.1.11]
132635850: ATP-dependent 6-phosphofructokinase 6-like isoform X1 [K00850; EC 2.7.1.11]
132604218: ATP-dependent 6-phosphofructokinase 6-like isoform X1 [K00850; EC 2.7.1.11]
132598870: heat shock 70 kDa protein, mitochondrial [K04043]
132598872: heat shock 70 kDa protein, mitochondrial-like [K04043]
132609988: chaperonin CPN60, mitochondrial [K04077; EC 5.6.1.7]
132633405: ruBisCO large subunit-binding protein subunit beta, chloroplastic-like [K04077; EC 5.6.1.7]
132633471: chaperonin CPN60-like 2, mitochondrial [K04077; EC 5.6.1.7]
132640300: chaperonin CPN60-2, mitochondrial-like [K04077; EC 5.6.1.7]
132626486: ruBisCO large subunit-binding protein subunit beta, chloroplastic [K04077; EC 5.6.1.7]
132641895: ruBisCO large subunit-binding protein subunit beta, chloroplastic isoform X1 [K04077; EC 5.6.1.7]

Name of this pathway: RNA degradation - Lycium barbarum (goji berry)
KEGG pathway lbb03018
Class: Genetic Information Processing > Folding, sorting and degradation
